Organism: Roseospirillum parvum. Proteins placed by automatic annotation (unreviewed entries).

Member: molybdopterin synthase (EC 2.8.1.12). Genes: SAMN05421742_101570 (A0A1G7V7Z0)
  2 [molybdopterin-synthase sulfur-carrier protein]-C-terminal-Gly-aminoethanethioate + cyclic pyranopterin phosphate + H2O = molybdopterin + 2 [molybdopterin-synthase sulfur-carrier protein]-C-terminal Gly-Gly + 2 H(+) [RHEA:26333]
Member: molybdopterin molybdotransferase (EC 2.10.1.1). Genes: SAMN05421742_10794 (A0A1G8CTC2)
  adenylyl-molybdopterin + molybdate = Mo-molybdopterin + AMP + H(+) [RHEA:35047]
Member: GTP 3',8-cyclase (EC 4.1.99.22). Genes: SAMN05421742_10746 (A0A1G8CN03)
  GTP + AH2 + S-adenosyl-L-methionine = (8S)-3',8-cyclo-7,8-dihydroguanosine 5'-triphosphate + 5'-deoxyadenosine + L-methionine + A + H(+) [RHEA:49576]
Member: cyclic pyranopterin monophosphate synthase (EC 4.6.1.17). Genes: moaC (SAMN05421742_101260, A0A1G7U9Y8)
  (8S)-3',8-cyclo-7,8-dihydroguanosine 5'-triphosphate = cyclic pyranopterin phosphate + diphosphate [RHEA:49580]
Other members. Genes: SAMN05421742_10272 (A0A1G7W477)

Pathway: molybdopterin biosynthesis (cofactor biosynthesis) in Roseospirillum parvum.
